MapMan bin: Cytoskeleton organisation > actin and tubulin folding > post-CCT Tubulin folding pathway > TFC tubulin folding cofactors > cofactor (TFC-B)
Species: Amborella trichopoda
Database: MapMan bin assignment (PLAZA 5.0)
Identifier: 20.3.3.1.2
Parent bin: Cytoskeleton organisation > actin and tubulin folding > post-CCT Tubulin folding pathway > TFC tubulin folding cofactors

Genes assigned to this bin (1):
- ATR1134G092
